Organism: Bradyrhizobium rifense. Proteins placed by automatic annotation (unreviewed entries).

Sub-pathway: FAD from FMN
Step 1 of 1: FAD synthase (EC 2.7.7.2); riboflavin kinase (EC 2.7.1.26). Genes: FXB40_39300 (A0A5D3K1V6)
  FMN + ATP + H(+) = FAD + diphosphate [RHEA:17237]
  riboflavin + ATP = FMN + ADP + H(+) [RHEA:14357]

Pathway: FAD biosynthesis (cofactor biosynthesis) in Bradyrhizobium rifense.
